Organism: Secale cereale
Source: MapMan bin assignment (PLAZA 5.0)

Genes assigned to this bin (3):
- GWHGASIY007004
- GWHGASIY019664
- GWHGASIY007245

MapMan bin: Protein biosynthesis > mRNA quality control > Exon Junction complex (EJC) > peripheral components > component ACINUS
Identifier: 17.3.1.2.4
Parent bin: Protein biosynthesis > mRNA quality control > Exon Junction complex (EJC) > peripheral components
